Organism: Pichia membranifaciens NRRL Y-2026. Proteins placed by automatic annotation (unreviewed entries).

Other members. Genes: PICMEDRAFT_24994 (A0A1E3NJD4)

Pathway: L-lysine degradation via saccharopine pathway (amino-acid degradation) in Pichia membranifaciens NRRL Y-2026.
